MapMan bin: Cell cycle organisation > DNA replication > initiation > auxiliary factor (CDC45)
Species: Malus domestica
Database: MapMan bin assignment (PLAZA 5.0)
Identifier: 13.2.2.1
Parent bin: Cell cycle organisation > DNA replication > initiation

Genes assigned to this bin (2):
- MD05G1172300
- MD10G1160500
